Thiamine diphosphate biosynthesis in Streptomyces diacarni

Class: Cofactor biosynthesis. Proteins placed by automatic annotation (unreviewed entries).

Sub-pathway: 4-amino-2-methyl-5-diphosphomethylpyrimidine from 5-amino-1-(5-phospho-D-ribosyl)imidazole
Step 2 of 3: hydroxymethylpyrimidine kinase (EC 2.7.1.49); phosphooxymethylpyrimidine kinase (EC 2.7.4.7). Genes: thiD (DTL70_24595, A0A367EP52)
  4-amino-5-hydroxymethyl-2-methylpyrimidine + ATP = 4-amino-2-methyl-5-(phosphooxymethyl)pyrimidine + ADP + H(+) [RHEA:23096]
  4-amino-2-methyl-5-(phosphooxymethyl)pyrimidine + ATP = 4-amino-2-methyl-5-(diphosphooxymethyl)pyrimidine + ADP [RHEA:19893]

Sub-pathway: thiamine phosphate from 4-amino-2-methyl-5-diphosphomethylpyrimidine and 4-methyl-5-(2-phosphoethyl)-thiazole
Step 1 of 1: thiamine phosphate synthase (EC 2.5.1.3). Genes: thiE (DTL70_16760, A0A367EVE6)
  2-[(2R,5Z)-2-carboxy-4-methylthiazol-5(2H)-ylidene]ethyl phosphate + 4-amino-2-methyl-5-(diphosphooxymethyl)pyrimidine + 2 H(+) = thiamine phosphate + CO2 + diphosphate [RHEA:47844]
  4-methyl-5-(2-phosphooxyethyl)-thiazole + 4-amino-2-methyl-5-(diphosphooxymethyl)pyrimidine + H(+) = thiamine phosphate + diphosphate [RHEA:22328]
  2-(2-carboxy-4-methylthiazol-5-yl)ethyl phosphate + 4-amino-2-methyl-5-(diphosphooxymethyl)pyrimidine + 2 H(+) = thiamine phosphate + CO2 + diphosphate [RHEA:47848]

Sub-pathway: thiamine diphosphate from thiamine phosphate
Step 1 of 1: thiamine-phosphate kinase (EC 2.7.4.16). Genes: thiL (DTL70_24590, A0A367EQL3)
  thiamine phosphate + ATP = thiamine diphosphate + ADP [RHEA:15913]

Not placed at a step:
Member: glycine oxidase (EC 1.4.3.19). Genes: thiO (DTL70_16775, A0A367EVE4)
  glycine + O2 + H2O = glyoxylate + H2O2 + NH4(+) [RHEA:11532]
Member: tRNA uracil 4-sulfurtransferase (EC 2.8.1.4). Genes: thiI (DTL70_15270, A0A367EYT7)
  [ThiI sulfur-carrier protein]-S-sulfanyl-L-cysteine + a uridine in tRNA + 2 reduced [2Fe-2S]-[ferredoxin] + ATP + H(+) = [ThiI sulfur-carrier protein]-L-cysteine + a 4-thiouridine in tRNA + 2 oxidized [2Fe-2S]-[ferredoxin] + AMP + diphosphate [RHEA:24176]
  [ThiS sulfur-carrier protein]-C-terminal Gly-Gly-AMP + S-sulfanyl-L-cysteinyl-[cysteine desulfurase] + AH2 = [ThiS sulfur-carrier protein]-C-terminal-Gly-aminoethanethioate + L-cysteinyl-[cysteine desulfurase] + A + AMP + 2 H(+) [RHEA:43340]
Member: phosphomethylpyrimidine synthase (EC 4.1.99.17). Genes: thiC (DTL70_32945, A0A367E8J8)
  5-amino-1-(5-phospho-beta-D-ribosyl)imidazole + S-adenosyl-L-methionine = 4-amino-2-methyl-5-(phosphooxymethyl)pyrimidine + CO + 5'-deoxyadenosine + formate + L-methionine + 3 H(+) [RHEA:24840]
Member: thiazole synthase (EC 2.8.1.10). Genes: thiG (DTL70_16785, A0A367EY58)
  [ThiS sulfur-carrier protein]-C-terminal-Gly-aminoethanethioate + 2-iminoacetate + 1-deoxy-D-xylulose 5-phosphate = [ThiS sulfur-carrier protein]-C-terminal Gly-Gly + 2-[(2R,5Z)-2-carboxy-4-methylthiazol-5(2H)-ylidene]ethyl phosphate + 2 H2O + H(+) [RHEA:26297]
